# Styrene degradation - Devosia sp. H5989
KEGG pathway deq00643
Organism: Devosia sp. H5989 (Prokaryotes > Bacteria > Alphaproteobacteria > Devosia)
Genes are placed on KEGG's reference pathway by orthology. The organism may not use every step.
Class: Metabolism > Xenobiotics biodegradation and metabolism

[Reactions]
4-Fumarylacetoacetate => Fumarate + Acetoacetate. Acetoacetate + Fumarate <=> 4-Fumarylacetoacetate + H2O (R01364, EC 3.7.1.2). Catalysed by fumarylacetoacetate (FAA) hydrolase: XM25_03075.
Acrylic acid => Propenoyl-CoA. Acetyl-CoA + Acrylic acid <=> Acetate + Propenoyl-CoA (R05509, EC 2.8.3.12). Catalysed by glutaconate CoA-transferase, subunit A: XM25_06545; glutaconate CoA-transferase, subunit B: XM25_06540.
3-Vinylcatechol => 2-Hydroxy-6-oxoocta-2,4,7-trienoate. 3-Vinylcatechol + Oxygen <=> 2-Hydroxy-6-oxoocta-2,4,7-trienoate (R05404, EC 1.13.11.2). Catalysed by catechol 2,3-dioxygenase: XM25_22220.
Phenylacetonitrile => Phenylacetic acid. Phenylacetonitrile + 2 H2O <=> Phenylacetic acid + Ammonia (R07855, EC 3.5.5.1). Catalysed by nitrilase: XM25_21595.

[Compounds on the reference map, across all species]
Fumarate; Acetoacetate; (S)-Lactate; Acrylic acid; Homogentisate; 2-Hydroxy-2,4-pentadienoate; Phenylacetaldehyde; Lactoyl-CoA; Propenoyl-CoA; 4-Maleylacetoacetate; 4-Fumarylacetoacetate; Acrylamide; Acrylonitrile; 2-Phenylacetamide; 3-Hydroxyphenylacetate; 2-Hydroxyphenylacetate; Styrene; Styrene-cis-2,3-dihydrodiol; 3-Vinylcatechol; Phenylacetic acid; 2-Hydroxy-6-oxoocta-2,4,7-trienoate; Phenylacetonitrile; (Z)-Phenylacetaldehyde oxime; (S)-2-Phenyloxirane

[Related pathways]
Citrate cycle (TCA cycle); Phenylalanine metabolism; Benzoate degradation; Pyruvate metabolism; Propanoate metabolism
